Leukotriene B4 biosynthesis in Drosophila guanche

Class: Lipid metabolism. Proteins placed by automatic annotation (unreviewed entries).

Member: leukotriene-A4 hydrolase (EC 3.3.2.6). Genes: DGUA_6G011738 (A0A3B0J9M7)
  leukotriene A4 + H2O = leukotriene B4 [RHEA:22324]
